Vitamin B6 metabolism - Roseomonas gilardii
KEGG pathway rgi00750
Organism: Roseomonas gilardii (Prokaryotes > Bacteria > Alphaproteobacteria > Roseomonas)
Derived from the reference map by orthology, which does not show that the pathway is active here.
Class: Metabolism > Metabolism of cofactors and vitamins

## Pyridoxal phosphate biosynthesis, erythrose-4P => pyridoxal-P (module M00124, partly present)
1) D-Erythrose 4-phosphate <=> 4-Phospho-D-erythronate. Reaction R01825. No gene is listed for this step.
2) 4-Phospho-D-erythronate <=> 2-Oxo-3-hydroxy-4-phosphobutanoate. Reaction R04210. No gene is listed for this step.
3) 2-Oxo-3-hydroxy-4-phosphobutanoate <=> O-Phospho-4-hydroxy-L-threonine. O-Phospho-4-hydroxy-L-threonine + 2-Oxoglutarate <=> 2-Oxo-3-hydroxy-4-phosphobutanoate + L-Glutamate (R05085, EC 2.6.1.52). Catalysed by phosphoserine aminotransferase: RGI145_10665.
4) O-Phospho-4-hydroxy-L-threonine => 2-Amino-3-oxo-4-phosphonooxybutyrate. O-Phospho-4-hydroxy-L-threonine + NAD+ <=> 2-Amino-3-oxo-4-phosphonooxybutyrate + NADH + H+ (R05681, EC 1.1.1.262). Catalysed by 4-hydroxythreonine-4-phosphate dehydrogenase: RGI145_00585, RGI145_08260.
5) 2-Amino-3-oxo-4-phosphonooxybutyrate => 3-Amino-2-oxopropyl phosphate. 2-Amino-3-oxo-4-phosphonooxybutyrate <=> 3-Amino-2-oxopropyl phosphate + CO2 (R07406, EC 1.1.1.262). Catalysed by 4-hydroxythreonine-4-phosphate dehydrogenase: RGI145_00585, RGI145_08260.
6) 3-Amino-2-oxopropyl phosphate => Pyridoxine phosphate. 3-Amino-2-oxopropyl phosphate + 1-Deoxy-D-xylulose 5-phosphate <=> Pyridoxine phosphate + Orthophosphate + 2 H2O (R05838, EC 2.6.99.2). Catalysed by pyridoxine 5-phosphate synthase: RGI145_08265.
7) Pyridoxine phosphate => Pyridoxal phosphate. Pyridoxine phosphate + Oxygen <=> Hydrogen peroxide + Pyridoxal phosphate (R00278, EC 1.4.3.5). Catalysed by pyridoxamine 5'-phosphate oxidase: RGI145_07315, RGI145_07770.

## Further reactions
- O-Phospho-4-hydroxy-L-threonine => 4-Hydroxy-L-threonine. O-Phospho-4-hydroxy-L-threonine + H2O <=> 4-Hydroxy-L-threonine + Orthophosphate (R05086, EC 4.2.3.1). Catalysed by threonine synthase: RGI145_02350, RGI145_11830.
- Pyridoxal => Pyridoxal phosphate. ATP + Pyridoxal <=> ADP + Pyridoxal phosphate (R00174, EC 2.7.1.35). Catalysed by pyridoxine kinase: RGI145_06535.
- Pyridoxine <=> Pyridoxal. Pyridoxine + Oxygen <=> Pyridoxal + Hydrogen peroxide (R01711, EC 1.4.3.5). Catalysed by pyridoxamine 5'-phosphate oxidase: RGI145_07315, RGI145_07770.
- Pyridoxine => Pyridoxine phosphate. ATP + Pyridoxine <=> ADP + Pyridoxine phosphate (R01909, EC 2.7.1.35). Catalysed by pyridoxine kinase: RGI145_06535.
- Pyridoxamine phosphate => Pyridoxal phosphate. Pyridoxamine phosphate + H2O + Oxygen <=> Pyridoxal phosphate + Ammonia + Hydrogen peroxide (R00277, EC 1.4.3.5). Catalysed by pyridoxamine 5'-phosphate oxidase: RGI145_07315, RGI145_07770.
- Pyridoxamine <=> Pyridoxal. Pyridoxamine + H2O + Oxygen <=> Pyridoxal + Ammonia + Hydrogen peroxide (R01710, EC 1.4.3.5). Catalysed by pyridoxamine 5'-phosphate oxidase: RGI145_07315, RGI145_07770.
- Pyridoxamine => Pyridoxamine phosphate. ATP + Pyridoxamine <=> ADP + Pyridoxamine phosphate (R02493, EC 2.7.1.35). Catalysed by pyridoxine kinase: RGI145_06535.
